Organism: Caballeronia catudaia. Proteins placed by automatic annotation (unreviewed entries).

Sub-pathway: formate from formaldehyde (H(4)MPT route)
Step 3 of 5: methenyltetrahydromethanopterin cyclohydrolase (EC 3.5.4.27). Genes: mch (AWB75_04046, A0A158BVB1)
  5,10-methenyl-5,6,7,8-tetrahydromethanopterin + H2O = N(5)-formyl-5,6,7,8-tetrahydromethanopterin + H(+) [RHEA:19053]
Step 4 of 5: formylmethanofuran--tetrahydromethanopterin N-formyltransferase (EC 2.3.1.101). Genes: fhcD (AWB75_04020, A0A158BTP7)
  N-formylmethanofuran + 5,6,7,8-tetrahydromethanopterin + H(+) = N(5)-formyl-5,6,7,8-tetrahydromethanopterin + methanofuran [RHEA:18061]

Pathway: formaldehyde degradation (one-carbon metabolism) in Caballeronia catudaia.
